Glycerolipid metabolism - Anabaena cylindrica
KEGG pathway acy00561
Organism: Anabaena cylindrica (Prokaryotes > Bacteria > Cyanobacteriota > Anabaena)
Genes are placed on KEGG's reference pathway by orthology. The organism may not use every step.
Class: Metabolism > Lipid metabolism

[Acylglycerol degradation (module M00098, complete in this genome)]
1) Triacylglycerol => 1,2-Diacyl-sn-glycerol. Triacylglycerol + H2O <=> 1,2-Diacyl-sn-glycerol + Fatty acid (R02250, EC 3.1.1.3). Catalysed by triacylglycerol lipase: Anacy_0762, Anacy_5597.
2) 1,2-Diacyl-sn-glycerol => 1-Acylglycerol. 1,2-Diacyl-sn-glycerol + H2O <=> 1-Acylglycerol + Fatty acid (R02687, EC 3.1.1.3). Catalysed by triacylglycerol lipase: Anacy_0762, Anacy_5597.
3) 1-Acylglycerol => Glycerol. 1-Acylglycerol + H2O <=> Glycerol + Fatty acid (R01351, EC 3.1.1.23). Catalysed by acylglycerol lipase: Anacy_2406.

[Triacylglycerol biosynthesis (module M00089, partly present)]
1) sn-Glycerol 3-phosphate => 1-Acyl-sn-glycerol 3-phosphate. Reaction R00851. No gene is listed for this step.
2) 1-Acyl-sn-glycerol 3-phosphate => Phosphatidate. Phosphatidate + CoA <=> 1-Acyl-sn-glycerol 3-phosphate + Acyl-CoA (R02241, EC 2.3.1.51). Catalysed by 1-acyl-sn-glycerol-3-phosphate acyltransferase: Anacy_5187.
3) Phosphatidate => 1,2-Diacyl-sn-glycerol. Reaction R02239. No gene is listed for this step.
4) 1,2-Diacyl-sn-glycerol => Triacylglycerol. Triacylglycerol + CoA <=> 1,2-Diacyl-sn-glycerol + Acyl-CoA (R02251, EC 2.3.1.20). Catalysed by diacylglycerol/phytol O-acyltransferase: Anacy_1095.

[Further reactions]
* UDP-glucose => UDP-6-sulfoquinovose. UDP-glucose + Sulfite <=> UDP-6-sulfoquinovose + H2O (R05775, EC 3.13.1.1). Catalysed by UDP-sulfoquinovose synthase: Anacy_3974.
* Glycerol => sn-Glycerol 3-phosphate. ATP + Glycerol <=> ADP + sn-Glycerol 3-phosphate (R00847, EC 2.7.1.30). Catalysed by glycerol kinase: Anacy_5720.
* Acyl phosphate + sn-Glycerol 3-phosphate => 1-Acyl-sn-glycerol 3-phosphate. Acyl phosphate + sn-Glycerol 3-phosphate <=> 1-Acyl-sn-glycerol 3-phosphate + Orthophosphate (R12241, EC 2.3.1.275). Catalysed by acyl phosphate:glycerol-3-phosphate acyltransferase: Anacy_4929.
* 1,2-Diacyl-sn-glycerol => Phosphatidate. ATP + 1,2-Diacyl-sn-glycerol <=> ADP + Phosphatidate (R02240, EC 2.7.1.107). Catalysed by diacylglycerol kinase (ATP): Anacy_4671.
* 1,2-Diacyl-sn-glycerol => 3-D-Glucosyl-1,2-diacylglycerol. UDP-glucose + 1,2-Diacyl-sn-glycerol <=> UDP + 3-D-Glucosyl-1,2-diacylglycerol (R02689, EC 2.4.1.336). Catalysed by 1,2-diacylglycerol 3-beta-glucosyltransferase: Anacy_3548.
* 3-D-Glucosyl-1,2-diacylglycerol <=> 1,2-Diacyl-3-beta-D-galactosyl-sn-glycerol (R11080, EC 5.1.3.34). Catalysed by monoglucosyldiacylglycerol epimerase: Anacy_0159.
* Glycerone => Glycerone phosphate. Phosphoenolpyruvate + Glycerone <=> Pyruvate + Glycerone phosphate (R01012, EC 2.7.1.121). Catalysed by phosphoenolpyruvate---glycerone phosphotransferase subunit DhaK: Anacy_5625; phosphoenolpyruvate---glycerone phosphotransferase subunit DhaL: Anacy_5624.
* D-Glyceraldehyde <=> D-Glycerate. D-Glyceraldehyde + NAD+ + H2O <=> D-Glycerate + NADH + H+ (R01752, EC 1.2.1.3). Catalysed by aldehyde dehydrogenase (NAD+): Anacy_5572.
* D-Glycerate => 3-Phospho-D-glycerate. ATP + D-Glycerate <=> ADP + 3-Phospho-D-glycerate (R01514, EC 2.7.1.31). Catalysed by D-glycerate 3-kinase: Anacy_3346.
* Acyl-[acyl-carrier protein] => Acyl phosphate. Acyl-[acyl-carrier protein] + Orthophosphate <=> Acyl phosphate + Acyl-carrier protein (R12240, EC 2.3.1.274). Catalysed by phosphate acyltransferase: Anacy_5181.

[Modules complete in this genome]
* Acylglycerol degradation (M00098)
